NAD(+) biosynthesis in Natrialba asiatica DSM 12278

Class: Cofactor biosynthesis. Proteins placed by automatic annotation (unreviewed entries).

Sub-pathway: NAD(+) from deamido-NAD(+) (ammonia route)
Step 1 of 1: NAD(+) synthase (EC 6.3.1.5). Genes: nadE (C481_16386, M0ANE7), C481_14139 (M0AP90), C481_03852 (M0B3R1)
  deamido-NAD(+) + NH4(+) + ATP = AMP + diphosphate + NAD(+) + H(+) [RHEA:21188]

Sub-pathway: NAD(+) from nicotinamide D-ribonucleotide
Step 1 of 1: nicotinamide-nucleotide adenylyltransferase (EC 2.7.7.1). Genes: C481_16502 (M0AJB7)
  beta-nicotinamide D-ribonucleotide + ATP + H(+) = diphosphate + NAD(+) [RHEA:21360]

Sub-pathway: quinolinate from iminoaspartate
Step 1 of 1: quinolinate synthase (EC 2.5.1.72). Genes: nadA (C481_15930, M0AKU6)
  iminosuccinate + dihydroxyacetone phosphate = quinolinate + phosphate + 2 H2O + H(+) [RHEA:25888]

Sub-pathway: nicotinate D-ribonucleotide from quinolinate
Step 1 of 1: nicotinate-nucleotide diphosphorylase (carboxylating) (EC 2.4.2.19). Genes: C481_15940 (M0AN49)
  nicotinate beta-D-ribonucleotide + CO2 + diphosphate = quinolinate + 5-phospho-alpha-D-ribose 1-diphosphate + 2 H(+) [RHEA:12733]

Not placed at a step:
Other members. Genes: C481_15935 (M0ALY0)
